Clusters of the STRING functional association network
Organism: Pseudoalteromonas rubra

Mixed, incl. Ligase activity, forming nitrogen-metal bonds, and Methyltransferase domain: cmoB, cmoA, ALU41710.1, ALU42419.1, ALU42421.1, ALU42422.1, ALU42423.1, ALU42427.1, ALU44988.1, ALU42428.1, ALU42429.1, ALU42430.1, ALU42431.1, ALU42432.1, ALU42433.1, ALU42434.1, ALU42724.1, ALU45003.1, ALU42725.1
Mixed, incl. Ligase activity, forming nitrogen-metal bonds, and Sigma factor activity: ALU42419.1, ALU42421.1, ALU42422.1, ALU42423.1, ALU42427.1, ALU44988.1, ALU42428.1, ALU42429.1, ALU42430.1, ALU42431.1, ALU42432.1, ALU42433.1, ALU42434.1
Ligase activity, forming nitrogen-metal bonds, and ATPase, AAA-3: ALU42427.1, ALU44988.1, ALU42429.1, ALU42430.1, ALU42431.1
Mixed, incl. Methyltransferase domain, and Thiazole synthase activity: cmoB, cmoA, ALU41710.1, ALU42724.1, ALU45003.1, ALU42725.1
Mostly uncharacterized, incl. ArsC family, and AI-2E family transporter: ALU41497.1, arsC, ALU41500.1, ALU41501.1, ALU41502.1, ALU41503.1, ALU41558.1, ALU41559.1, ALU44960.1, ALU44961.1, ALU41776.1, proQ, ALU41778.1, nhaC, ALU43460.1, ALU43461.1, ALU43462.1
Mostly uncharacterized, incl. ArsC family, and AI-2E family transporter: ALU41497.1, arsC, ALU41500.1, ALU41501.1, ALU41502.1, ALU41503.1, ALU41558.1, ALU41559.1, ALU43460.1, ALU43461.1, ALU43462.1
Mixed, incl. ArsC family, and AI-2E family transporter: ALU41497.1, arsC, ALU41500.1, ALU41501.1, ALU41502.1, ALU41503.1
Mixed, incl. ABC-transporter extension domain, and Amino acid transport: ALU41558.1, ALU41559.1, ALU43460.1, ALU43461.1, ALU43462.1
Mixed, incl. C-terminal-processing peptidase S41A, and methionine-R-sulfoxide reductase activity: ALU44960.1, ALU44961.1, ALU41776.1, proQ, ALU41778.1
Mixed, incl. Secretion, and Pilus organization: ALU41623.1, rrtA, ALU42601.1, ALU42602.1, ALU42603.1, ALU42604.1, pilV, ALU42606.1, ALU42607.1, ALU42609.1, ALU42610.1, ALU42612.1, mviN, ALU43192.1, ALU43193.1, ALU43194.1, pilB, ALU43659.1, ALU43789.1, ALU43790.1, ALU43791.1, ALU43792.1, ALU43793.1, ALU43835.1, gspH, ALU43837.1, ALU43838.1, ALU45093.1, ALU43839.1, ALU43840.1, ALU43841.1, ALU43903.1, ALU43904.1, gspC, gspD, gspE, gspF, gspG, gspH-2, gspI, gspJ, ALU43911.1, gspL, ALU43913.1, ALU43914.1, ALU43915.1, ALU44026.1, ALU44213.1, ALU44214.1, rdgB, ALU44216.1, ALU44217.1, ALU44219.1, ALU44220.1, ALU44221.1, ALU45117.1, ALU44578.1, ALU45300.1
Mixed, incl. Secretion, and Pilus assembly: ALU41623.1, rrtA, ALU42601.1, ALU42602.1, ALU42603.1, ALU42604.1, pilV, ALU42606.1, ALU42607.1, ALU42609.1, ALU42610.1, ALU42612.1, mviN, ALU43192.1, ALU43193.1, ALU43194.1, pilB, ALU43659.1, ALU43789.1, ALU43790.1, ALU43791.1, ALU43792.1, ALU43793.1, ALU43835.1, gspH, ALU43837.1, ALU43838.1, ALU45093.1, ALU43839.1, ALU43840.1, ALU43841.1, ALU43903.1, ALU43904.1, gspC, gspD, gspE, gspF, gspG, gspH-2, gspI, gspJ, ALU43911.1, gspL, ALU43913.1, ALU43914.1, ALU43915.1, ALU44026.1, ALU44578.1, ALU45300.1
Mixed, incl. Pilus assembly, and Aspartic-type peptidase activity: ALU42601.1, ALU42602.1, ALU42603.1, ALU42604.1, pilV, ALU42606.1, ALU42607.1, ALU42609.1, ALU42610.1, ALU42612.1, mviN, ALU43192.1, ALU43193.1, ALU43194.1, pilB, ALU43659.1, ALU43789.1, ALU43790.1, ALU43791.1, ALU43792.1, ALU43793.1, ALU43835.1, gspH, ALU43837.1, ALU43838.1, ALU45093.1, ALU43839.1, ALU43840.1, ALU43841.1, ALU44026.1
Mixed, incl. Pilus assembly, and Aspartic-type peptidase activity: ALU42601.1, ALU42602.1, ALU42603.1, ALU42604.1, pilV, ALU42606.1, ALU42607.1, ALU42609.1, ALU42610.1, ALU42612.1, mviN, ALU43192.1, ALU43193.1, ALU43194.1, pilB, ALU43659.1, ALU43789.1, ALU43790.1, ALU43791.1, ALU43792.1, ALU43793.1, ALU44026.1
Mixed, incl. Type IV pilus, and Type IV pilus-dependent motility: ALU43192.1, ALU43193.1, ALU43194.1, pilB, ALU43659.1, ALU43789.1, ALU43790.1, ALU43791.1, ALU43792.1, ALU43793.1
Type IV pilus, and Type IV pilus-dependent motility: ALU43789.1, ALU43790.1, ALU43791.1, ALU43792.1, ALU43793.1
Mixed, incl. Prokaryotic N-terminal methylation motif, and Signal peptidase (SPase) II: ALU42601.1, ALU42602.1, ALU42603.1, ALU42604.1, pilV, ALU42606.1, ALU42607.1, ALU42609.1, ALU42610.1, ALU42612.1, mviN
Mixed, incl. Signal peptidase (SPase) II, and Signal transduction histidine kinase, internal region: ALU42606.1, ALU42607.1, ALU42609.1, ALU42610.1, ALU42612.1, mviN
Type IV pilus assembly, and Pilus: ALU42601.1, ALU42602.1, ALU42603.1, ALU42604.1, pilV
Prokaryotic N-terminal methylation motif: ALU43835.1, gspH, ALU43837.1, ALU43838.1, ALU45093.1
Protein secretion by the type II secretion system, and YgfB-like: ALU41623.1, rrtA, ALU43903.1, ALU43904.1, gspC, gspD, gspE, gspF, gspG, gspH-2, gspI, gspJ, ALU43911.1, gspL, ALU43913.1, ALU43914.1, ALU43915.1, ALU44578.1, ALU45300.1
Protein secretion by the type II secretion system: gspC, gspD, gspE, gspF, gspG, gspH-2, gspI, gspJ, ALU43911.1, gspL, ALU43913.1, ALU43914.1
Mixed, incl. Signal peptide processing, and K Homology domain, type 2: ALU42526.1, recO, era, rnc, ALU42530.1, ALU42531.1
Type II protein secretion system complex: gspH-2, gspI, gspJ, ALU43911.1, gspL, ALU43913.1, ALU43914.1
Mixed, incl. HemN, C-terminal, and Alanine racemase, N-terminal: ALU44214.1, rdgB, ALU44216.1, ALU44217.1, ALU44219.1
Mixed, incl. ATPase, AAA-3, and Protein of unknown function DUF58: ALU41899.1, ALU41900.1, ALU41901.1, ALU41902.1, ALU41903.1
Mostly uncharacterized, incl. CoA-binding, and Ion channel complex: ALU42075.1, ALU42076.1, ALU42077.1, ALU44976.1, ALU42095.1, ALU42805.1, ALU42806.1, ALU42807.1, ALU42808.1, ALU42809.1, ALU42835.1, ALU42837.1, ALU42838.1, ALU43037.1, ALU43585.1, ALU44145.1, ALU45375.1, ALU46075.1, ALU45377.1, ALU45380.1, ALU45381.1
Mostly uncharacterized, incl. CoA-binding, and Ion channel complex: ALU42075.1, ALU42076.1, ALU42077.1, ALU44976.1, ALU42095.1, ALU42805.1, ALU42806.1, ALU42807.1, ALU42808.1, ALU42809.1, ALU42835.1, ALU42837.1, ALU42838.1, ALU43037.1, ALU43585.1, ALU44145.1
Mixed, incl. Phosphotransferase enzyme family, and Endonuclease/exonuclease/phosphatase: ALU42075.1, ALU42076.1, ALU42077.1, ALU44976.1, ALU42095.1, ALU43037.1, ALU44145.1
Mixed, incl. CoA-binding, and Ion channel complex: ALU42805.1, ALU42806.1, ALU42807.1, ALU42808.1, ALU42809.1, ALU43585.1
Mixed, incl. Carbohydrate-binding-like fold, and Chemoreceptor zinc-binding domain: ALU45375.1, ALU46075.1, ALU45377.1, ALU45380.1, ALU45381.1
Mixed, incl. DNA-binding HTH domain, TetR-type, conserved site, and EamA domain: ALU41961.1, ALU41964.1, ALU41965.1, ALU42645.1, ALU42647.1
Mixed, incl. Organic anion transport, and Peptidase family S66: ALU41703.1, ALU42420.1, ALU43511.1, ALU43513.1, ALU43514.1, ALU45302.1, ALU45303.1, ALU45517.1, ALU45553.1, ALU45554.1, ALU45555.1, ALU46039.1
Mixed, incl. Peptidase family S66, and Nucleoside transport: ALU41703.1, ALU42420.1, ALU45302.1, ALU45303.1, ALU46039.1
Mixed, incl. Cytochrome c-like domain, and Positive regulation of cellular metabolic process: ALU41641.1, ALU41642.1, ALU41643.1, ccoS, ALU41645.1, ALU41646.1, ccoP, ALU41648.1, ccoO, ccoN, ALU41651.1, ALU41652.1, ALU41653.1, ALU41654.1, ALU41655.1, ALU41760.1, ccoG, ALU41815.1, ALU41816.1, ALU42218.1, ALU42906.1, ALU42907.1, ALU42908.1, ALU43330.1, ALU43336.1, ALU43337.1, ALU43916.1, ALU43917.1, ccoG-2, ALU43919.1, ALU43920.1, ALU43921.1, ALU44192.1, ALU44586.1, ALU44719.1
Mixed, incl. Cytochrome c-like domain, and Positive regulation of cellular metabolic process: ALU41641.1, ALU41642.1, ALU41643.1, ccoS, ALU41645.1, ALU41646.1, ccoP, ALU41648.1, ccoO, ccoN, ALU41651.1, ALU41652.1, ALU41653.1, ALU41654.1, ALU41655.1, ALU41760.1, ccoG, ALU41815.1, ALU41816.1, ALU42218.1, ALU43330.1, ALU43336.1, ALU43337.1, ALU44192.1, ALU44586.1, ALU44719.1
Mixed, incl. Cytochrome c-like domain, and Positive regulation of cellular metabolic process: ALU41641.1, ALU41642.1, ALU41643.1, ccoS, ALU41645.1, ALU41646.1, ccoP, ALU41648.1, ccoO, ccoN, ALU41651.1, ALU41760.1, ccoG, ALU41815.1, ALU41816.1, ALU42218.1, ALU43330.1, ALU43336.1, ALU43337.1, ALU44192.1, ALU44719.1
Mostly uncharacterized, incl. Cytochrome c, and Response to UV: ALU41641.1, ALU41642.1, ALU41643.1, ccoS, ALU41645.1, ALU41646.1, ccoP, ALU41648.1, ccoO, ccoN, ALU41651.1, ALU41760.1, ccoG, ALU41815.1, ALU41816.1, ALU44719.1
Mixed, incl. Cytochrome c, and Response to UV: ALU41641.1, ALU41642.1, ALU41643.1, ccoS, ALU41645.1, ALU41646.1, ccoP, ALU41648.1, ccoO, ccoN, ALU41651.1
Cytochrome c, and Cytochrome c oxidase subunit I: ccoP, ALU41648.1, ccoO, ccoN, ALU41651.1
Cytochrome C oxidase, cbb3-type, subunit III , and Regulation of lipid metabolic process: ALU42218.1, ALU43330.1, ALU43336.1, ALU43337.1, ALU44192.1
